AGORA2 Eggerthella lenta HGA1: Glycine, serine, alanine, and threonine metabolism
Organism: Eggerthella lenta HGA1
14 reactions and 36 genes.

reaction | equation | compartment | EC | gene rule | PMID
ALSAR: O3-Acetyl-L-serine acetate-lyase (adding 3,4-dihydroxypyridin-1-yl) | 3,4-Dihydroxypyridine + O-Acetyl-L-serine <-> 3-(3,4-Dihydroxypyridin-1-yl)-L-alanine + Acetate + 2 H+ | cytosol | - | Eggerthella_lenta_HGA1.CDS.1046 or Eggerthella_lenta_HGA1.CDS.1046_CDS or Eggerthella_lenta_HGA1.CDS.2227_CDS or Eggerthella_lenta_HGA1.CDS.2227 | -
ASPKi: aspartate kinase, irreversible | L-aspartate + ATP -> 4-Phospho-L-aspartate + ADP | cytosol | - | (Eggerthella_lenta_HGA1.CDS.220_CDS or Eggerthella_lenta_HGA1.CDS.220) or (Eggerthella_lenta_HGA1.CDS.1416_CDS or Eggerthella_lenta_HGA1.CDS.1416) | -
ASAD: aspartate-semialdehyde dehydrogenase | L-Aspartate 4-semialdehyde + NADP+ + phosphate <-> 4-Phospho-L-aspartate + H+ + NADPH | cytosol | 1.2.1.11 | (Eggerthella_lenta_HGA1.CDS.222_CDS or Eggerthella_lenta_HGA1.CDS.222) or (Eggerthella_lenta_HGA1.CDS.222 or Eggerthella_lenta_HGA1.CDS.222_CDS) | -
CHOLD: choline dehydrogenase | Choline + NAD+ -> betaine aldehyde + H+ + NADH | cytosol | 1.1.1.-, 1.1.1.1 | Eggerthella_lenta_HGA1.CDS.397_CDS or Eggerthella_lenta_HGA1.CDS.397 | -
GCCb: glycine cleavage complex | S-Aminomethyldihydrolipoylprotein + 5,6,7,8-Tetrahydrofolate -> Dihydrolipolprotein + 5,10-Methylenetetrahydrofolate + Ammonium | cytosol | 2.1.2.10 | Eggerthella_lenta_HGA1.CDS.2883 or Eggerthella_lenta_HGA1.CDS.2883_CDS | -
GHMT2r: Glycine Hydroxymethyltransferase, Reversible | L-serine + 5,6,7,8-Tetrahydrofolate <-> Glycine + H2O + 5,10-Methylenetetrahydrofolate | cytosol | 2.1.2.1 | Eggerthella_lenta_HGA1.CDS.1163_CDS or Eggerthella_lenta_HGA1.CDS.1163 | -
THRAr: Threonine Aldolase | L-threonine <-> Acetaldehyde + Glycine | cytosol | 4.1.2.5 | Eggerthella_lenta_HGA1.CDS.1960_CDS or Eggerthella_lenta_HGA1.CDS.1960 | -
HSDx: homoserine dehydrogenase (NADH) | L-homoserine + NAD+ <-> L-Aspartate 4-semialdehyde + H+ + NADH | cytosol | 1.1.1.3 | (Eggerthella_lenta_HGA1.CDS.2712 or Eggerthella_lenta_HGA1.CDS.2712_CDS) or (Eggerthella_lenta_HGA1.CDS.2712 or Eggerthella_lenta_HGA1.CDS.2712_CDS) | -
HSDy: homoserine dehydrogenase (NADPH) | L-homoserine + NADP+ <-> L-Aspartate 4-semialdehyde + H+ + NADPH | cytosol | 1.1.1.3 | (Eggerthella_lenta_HGA1.CDS.2712 or Eggerthella_lenta_HGA1.CDS.2712_CDS) or (Eggerthella_lenta_HGA1.CDS.2712_CDS or Eggerthella_lenta_HGA1.CDS.2712) | -
HSK: homoserine kinase | ATP + L-homoserine -> ADP + H+ + O-phosphonato-L-homoserine(2-) | cytosol | 2.7.1.39 | Eggerthella_lenta_HGA1.CDS.1688_CDS or Eggerthella_lenta_HGA1.CDS.1688 | -
THRS: Threonine Synthase | H2O + O-phosphonato-L-homoserine(2-) -> phosphate + L-threonine | cytosol | 4.2.3.1 | Eggerthella_lenta_HGA1.CDS.2400 or Eggerthella_lenta_HGA1.CDS.2400_CDS | -
PGCDr: 3-Phospho-D-glycerateNAD+ 2-oxidoreductase | 3-Phospho-D-glycerate + NAD+ <-> 3-phosphonatooxypyruvate(3-) + H+ + NADH | cytosol | 1.1.1.95 | Eggerthella_lenta_HGA1.CDS.293_CDS or Eggerthella_lenta_HGA1.CDS.216_CDS or Eggerthella_lenta_HGA1.CDS.216 or Eggerthella_lenta_HGA1.CDS.293 or Eggerthella_lenta_HGA1.CDS.1229 or Eggerthella_lenta_HGA1.CDS.1229_CDS or Eggerthella_lenta_HGA1.CDS.503_CDS or Eggerthella_lenta_HGA1.CDS.503 | -
PSERT: Phosphoserine Transaminase | 3-phosphonatooxypyruvate(3-) + L-glutamate -> 2-Oxoglutarate + O-Phospho-L-serine | cytosol | 2.6.1.52 | Eggerthella_lenta_HGA1.CDS.2149_CDS or Eggerthella_lenta_HGA1.CDS.2149 | -
PSP_L: Phosphoserine Phosphatase (L-Serine) | H2O + O-Phospho-L-serine -> phosphate + L-serine | cytosol | 3.1.3.3 | Eggerthella_lenta_HGA1.CDS.2085 or Eggerthella_lenta_HGA1.CDS.1688 or Eggerthella_lenta_HGA1.CDS.2085_CDS or Eggerthella_lenta_HGA1.CDS.1688_CDS | -

Genes: Eggerthella_lenta_HGA1.CDS.1046, Eggerthella_lenta_HGA1.CDS.1046_CDS, Eggerthella_lenta_HGA1.CDS.2227_CDS, Eggerthella_lenta_HGA1.CDS.2227, Eggerthella_lenta_HGA1.CDS.222_CDS, Eggerthella_lenta_HGA1.CDS.222, Eggerthella_lenta_HGA1.CDS.220_CDS, Eggerthella_lenta_HGA1.CDS.220, Eggerthella_lenta_HGA1.CDS.1416_CDS, Eggerthella_lenta_HGA1.CDS.1416, Eggerthella_lenta_HGA1.CDS.397_CDS, Eggerthella_lenta_HGA1.CDS.397, Eggerthella_lenta_HGA1.CDS.2883, Eggerthella_lenta_HGA1.CDS.2883_CDS, Eggerthella_lenta_HGA1.CDS.1163_CDS, Eggerthella_lenta_HGA1.CDS.1163, Eggerthella_lenta_HGA1.CDS.2712, Eggerthella_lenta_HGA1.CDS.2712_CDS, Eggerthella_lenta_HGA1.CDS.1688_CDS, Eggerthella_lenta_HGA1.CDS.1688, Eggerthella_lenta_HGA1.CDS.293_CDS, Eggerthella_lenta_HGA1.CDS.216_CDS, Eggerthella_lenta_HGA1.CDS.216, Eggerthella_lenta_HGA1.CDS.293, Eggerthella_lenta_HGA1.CDS.1229, Eggerthella_lenta_HGA1.CDS.1229_CDS, Eggerthella_lenta_HGA1.CDS.503_CDS, Eggerthella_lenta_HGA1.CDS.503, Eggerthella_lenta_HGA1.CDS.2149_CDS, Eggerthella_lenta_HGA1.CDS.2149, Eggerthella_lenta_HGA1.CDS.2085, Eggerthella_lenta_HGA1.CDS.2085_CDS, Eggerthella_lenta_HGA1.CDS.1960_CDS, Eggerthella_lenta_HGA1.CDS.1960, Eggerthella_lenta_HGA1.CDS.2400, Eggerthella_lenta_HGA1.CDS.2400_CDS